Fatty acid biosynthesis in Streptomyces griseoruber

Class: Lipid metabolism. Proteins placed by automatic annotation (unreviewed entries).

Member: beta-ketoacyl-[acyl-carrier-protein] synthase III (EC 2.3.1.180). Genes: fabH (AQJ64_43935, A0A101SIW6), fabH (AQJ64_03155, A0A101T9Q9), fabH (AQJ64_07830, A0A117RF01)
  malonyl-[ACP] + acetyl-CoA + H(+) = 3-oxobutanoyl-[ACP] + CO2 + CoA [RHEA:12080]
Member: 3-oxoacyl-[acyl-carrier-protein] reductase (EC 1.1.1.100). Genes: AQJ64_04465 (A0A101T7X2)
  a (3R)-hydroxyacyl-[ACP] + NADP(+) = a 3-oxoacyl-[ACP] + NADPH + H(+) [RHEA:17397]
Member: beta-ketoacyl-[acyl-carrier-protein] synthase I (EC 2.3.1.41); beta-ketoacyl-[acyl-carrier-protein] synthase II (EC 2.3.1.179). Genes: AQJ64_07840 (A0A101T7K9)
  a fatty acyl-[ACP] + malonyl-[ACP] + H(+) = a 3-oxoacyl-[ACP] + holo-[ACP] + CO2 [RHEA:22836]
  (9Z)-hexadecenoyl-[ACP] + malonyl-[ACP] + H(+) = 3-oxo-(11Z)-octadecenoyl-[ACP] + holo-[ACP] + CO2 [RHEA:55040]
Other members. Genes: acpP (AQJ64_07835, A0A117RF03)
